# Tyrosine metabolism - Pseudonocardia petroleophila
KEGG pathway ppel00350
Organism: Pseudonocardia petroleophila (Prokaryotes > Bacteria > Actinomycetota > Pseudonocardia)
Projected from a reference pathway through KEGG orthologs, so not all of it need apply to this organism.
Class: Metabolism > Amino acid metabolism

## Tyrosine degradation, tyrosine => homogentisate (module M00044, partly present)
1. L-Tyrosine <=> 3-(4-Hydroxyphenyl)pyruvate. L-Tyrosine + 2-Oxoglutarate <=> 3-(4-Hydroxyphenyl)pyruvate + L-Glutamate (R00734, EC 2.6.1.9). Catalysed by histidinol-phosphate aminotransferase: hisC (H6H00_07310), H6H00_26605, H6H00_27260.
2. 3-(4-Hydroxyphenyl)pyruvate => Homogentisate. 3-(4-Hydroxyphenyl)pyruvate + Oxygen <=> Homogentisate + CO2 (R02521, EC 1.13.11.27). Catalysed by 4-hydroxyphenylpyruvate dioxygenase: hppD (H6H00_13745).
3. Homogentisate => 4-Maleylacetoacetate. Homogentisate + Oxygen <=> 4-Maleylacetoacetate (R02519, EC 1.13.11.5). Catalysed by homogentisate 1,2-dioxygenase: H6H00_24750.
4. 4-Maleylacetoacetate => 4-Fumarylacetoacetate. Reaction R03181. No gene is listed for this step.
5. 4-Fumarylacetoacetate => Acetoacetate + Fumarate. Acetoacetate + Fumarate <=> 4-Fumarylacetoacetate + H2O (R01364, EC 3.7.1.2). Catalysed by fumarylacetoacetase: H6H00_05070, fahA (H6H00_24745).

## Further reactions
3,4-Dihydroxy-L-phenylalanine => Dopamine. 3,4-Dihydroxy-L-phenylalanine <=> Dopamine + CO2 (R02080, EC 4.1.1.28). Catalysed by aromatic-L-amino-acid/L-tryptophan decarboxylase: H6H00_21875.
L-Tyrosine => Tyramine. L-Tyrosine <=> Tyramine + CO2 (R00736, EC 4.1.1.28). Catalysed by aromatic-L-amino-acid/L-tryptophan decarboxylase: H6H00_21875.
Tyramine => 4-Hydroxyphenylacetaldehyde. Tyramine + H2O + Oxygen <=> 4-Hydroxyphenylacetaldehyde + Ammonia + Hydrogen peroxide (R02382, EC 1.4.3.21). Catalysed by primary-amine oxidase: H6H00_30280, H6H00_07355.
2,5-Dihydroxybenzoate => Maleylpyruvate. 2,5-Dihydroxybenzoate + Oxygen <=> Maleylpyruvate (R02656, EC 1.13.11.4). Catalysed by gentisate 1,2-dioxygenase: H6H00_00145, H6H00_06890.
Maleylpyruvate <=> 3-Fumarylpyruvate (R03868, EC 5.2.1.4). Catalysed by maleylpyruvate isomerase: H6H00_29645, H6H00_06865.
3-Fumarylpyruvate => Pyruvate + Fumarate. 3-Fumarylpyruvate + H2O <=> Fumarate + Pyruvate (R01085, EC 3.7.1.5). Catalysed by acylpyruvate hydrolase: H6H00_29650, H6H00_06885.
4-Hydroxyphenylacetate => 3,4-Dihydroxyphenylacetate. 4-Hydroxyphenylacetate + Oxygen + NADH + H+ <=> 3,4-Dihydroxyphenylacetate + NAD+ + H2O (R02698, EC 1.14.14.9). Catalysed by 4-hydroxyphenylacetate 3-monooxygenase: H6H00_08535; anthranilate 3-monooxygenase (FAD) / 4-hydroxyphenylacetate 3-monooxygenase: hpaB (H6H00_18695).
2,4-Dihydroxyhept-2-enedioate => Succinate semialdehyde. Succinate semialdehyde + Pyruvate <=> 2,4-Dihydroxyhept-2-enedioate (R01647, EC 4.1.2.52). Catalysed by 4-hydroxy-2-oxoheptanedioate aldolase: H6H00_20760.
Succinate semialdehyde => Succinate. Succinate semialdehyde + NAD+ + H2O <=> Succinate + NADH + H+ (R00713, EC 1.2.1.16). Catalysed by succinate-semialdehyde dehydrogenase / glutarate-semialdehyde dehydrogenase: H6H00_07115, H6H00_23385.
Succinate semialdehyde => Succinate. Succinate semialdehyde + NADP+ + H2O <=> Succinate + NADPH + H+ (R00714, EC 1.2.1.16, 1.2.1.79). Catalysed by succinate-semialdehyde dehydrogenase / glutarate-semialdehyde dehydrogenase: H6H00_07115, H6H00_23385.
Dopamine => 3,4-Dihydroxyphenylacetaldehyde. Dopamine + H2O + Oxygen <=> 3,4-Dihydroxyphenylacetaldehyde + Ammonia + Hydrogen peroxide (R04300, EC 1.4.3.21). Catalysed by primary-amine oxidase: H6H00_30280, H6H00_07355.
3-Hydroxyphenylacetate => 3,4-Dihydroxyphenylacetate. 3-Hydroxyphenylacetate + Oxygen + NADH + H+ <=> 3,4-Dihydroxyphenylacetate + NAD+ + H2O (R03299, EC 1.14.14.9). Catalysed by 4-hydroxyphenylacetate 3-monooxygenase: H6H00_08535; anthranilate 3-monooxygenase (FAD) / 4-hydroxyphenylacetate 3-monooxygenase: hpaB.
